CMP-3-deoxy-D-manno-octulosonate biosynthesis in Hymenobacter rigui

Class: Nucleotide-sugar biosynthesis. Proteins placed by automatic annotation (unreviewed entries).

Sub-pathway: CMP-3-deoxy-D-manno-octulosonate from 3-deoxy-D-manno-octulosonate and CTP
Step 1 of 1: 3-deoxy-manno-octulosonate cytidylyltransferase (EC 2.7.7.38). Genes: kdsB (EI291_20765, A0A3R9MJR7)
  3-deoxy-alpha-D-manno-oct-2-ulosonate + CTP = CMP-3-deoxy-beta-D-manno-octulosonate + diphosphate [RHEA:23448]
